Organism: Gordonia soli NBRC 108243. Proteins placed by automatic annotation (unreviewed entries).

Member: purine-nucleoside phosphorylase (EC 2.4.2.1). Genes: punA (GS4_28_00580, M0QMC6)
  a purine 2'-deoxy-D-ribonucleoside + phosphate = a purine nucleobase + 2-deoxy-alpha-D-ribose 1-phosphate [RHEA:36431]

Pathway: purine nucleoside salvage (purine metabolism) in Gordonia soli NBRC 108243.
